# Mycolic acid biosynthesis - Steroidobacter denitrificans
KEGG pathway sdf00074
Organism: Steroidobacter denitrificans (Prokaryotes > Bacteria > other Gammaproteobacteria > Steroidobacter)
Derived from the reference map by orthology, which does not show that the pathway is active here.
Class: Metabolism > Lipid metabolism

[Reactions]
  Malonyl-CoA + Acyl-carrier protein => Malonyl-[acyl-carrier protein]. Malonyl-CoA + Acyl-carrier protein <=> CoA + Malonyl-[acyl-carrier protein] (R01626, EC 2.3.1.39). Catalysed by [acyl-carrier-protein] S-malonyltransferase: ACG33_07740.
  Apo-[acyl-carrier protein] => Acyl-carrier protein. CoA + Apo-[acyl-carrier protein] <=> Adenosine 3',5'-bisphosphate + Acyl-carrier protein (R01625, EC 2.7.8.7). Catalysed by holo-[acyl-carrier protein] synthase: ACG33_09355.

[Other genes on the map]
  ACG33_07750: acyl carrier protein [K02078]
